One subsystem of KBase model GCF_000186985.1, a genome-scale metabolic model of Mycoplasma haemofelis Ohio2: 20 reactions and 2 genes.
The model file names no subsystems; reactions are grouped by the subsystem or pathway that their identifiers have in BiGG, VMH, KEGG or MetaCyc, so a group may be only a fragment of its pathway.

- CTP + 1,2-ditetradec-7-enoyl-sn-glycerol 3-phosphate <-> PPi + H+ + CDP-1,2-ditetradec-7-enoylglycerol in the cytosol. CDP-diacylglycerol synthetase (n-C14:1) (EC 2.7.7.41), encoded by MHF_RS00765.
- Glycerol-3-phosphate + CDP-1,2-ditetradec-7-enoylglycerol <-> CMP + Phosphatidylglycerophosphate ditetradec-7-enoyl in the cytosol. Phosphatidylglycerol synthase (n-C14:1) (EC 2.7.8.5), encoded by MHF_RS05790.
- CTP + 1,2-dioctadecanoyl-sn-glycerol 3-phosphate <-> PPi + H+ + CDP-1,2-dioctadecanoylglycerol in the cytosol. CDP-diacylglycerol synthetase (n-C18:0) (EC 2.7.7.41), encoded by MHF_RS00765.
- Glycerol-3-phosphate + CDP-1,2-dioctadecanoylglycerol <-> CMP + Phosphatidylglycerophosphate dioctadecanoyl in the cytosol. Phosphatidylglycerol synthase (n-C18:0) (EC 2.7.8.5), encoded by MHF_RS05790.
- CTP + 1,2-didodecanoyl-sn-glycerol 3-phosphate <-> PPi + H+ + CDP-1,2-didodecanoylglycerol in the cytosol. CDP-diacylglycerol synthetase (n-C12:0) (EC 2.7.7.41), encoded by MHF_RS00765.
- Glycerol-3-phosphate + CDP-1,2-didodecanoylglycerol <-> CMP + Phosphatidylglycerophosphate didodecanoyl in the cytosol. Phosphatidylglycerol synthase (n-C12:0) (EC 2.7.8.5), encoded by MHF_RS05790.
- CTP + 1,2-dihexadec-9-enoyl-sn-glycerol 3-phosphate <-> PPi + H+ + CDP-1,2-dihexadec-9-enoylglycerol in the cytosol. CDP-diacylglycerol synthetase (n-C16:1) (EC 2.7.7.41), encoded by MHF_RS00765.
- Glycerol-3-phosphate + CDP-1,2-dihexadec-9-enoylglycerol <-> CMP + Phosphatidylglycerophosphate dihexadec-9-enoyl in the cytosol. Phosphatidylglycerol synthase (n-C16:1) (EC 2.7.8.5), encoded by MHF_RS05790.
- CTP + 1,2-dioctadec-11-enoyl-sn-glycerol 3-phosphate <-> PPi + H+ + CDP-1,2-dioctadec-11-enoylglycerol in the cytosol. CDP-diacylglycerol synthetase (n-C18:1) (EC 2.7.7.41), encoded by MHF_RS00765.
- Glycerol-3-phosphate + CDP-1,2-dioctadec-11-enoylglycerol <-> CMP + Phosphatidylglycerophosphate dioctadec-11-enoyl in the cytosol. Phosphatidylglycerol synthase (n-C18:1) (EC 2.7.8.5), encoded by MHF_RS05790.
- CTP + 1,2-dihexadecanoyl-sn-glycerol 3-phosphate <-> PPi + H+ + CDP-1,2-dihexadecanoylglycerol in the cytosol. CDP-diacylglycerol synthetase (n-C16:0) (EC 2.7.7.41), encoded by MHF_RS00765.
- Glycerol-3-phosphate + CDP-1,2-dihexadecanoylglycerol <-> CMP + Phosphatidylglycerophosphate dihexadecanoyl in the cytosol. Phosphatidylglycerol synthase (n-C16:0) (EC 2.7.8.5), encoded by MHF_RS05790.
- CTP + 1,2-ditetradecanoyl-sn-glycerol 3-phosphate <-> PPi + H+ + CDP-1,2-ditetradecanoylglycerol in the cytosol. CDP-diacylglycerol synthetase (n-C14:0) (EC 2.7.7.41), encoded by MHF_RS00765.
- Glycerol-3-phosphate + CDP-1,2-ditetradecanoylglycerol <-> CMP + Phosphatidylglycerophosphate ditetradecanoyl in the cytosol. Phosphatidylglycerol synthase (n-C14:0) (EC 2.7.8.5), encoded by MHF_RS05790.
- NADH + H+ + Glycerone-phosphate -> NAD + Glycerol-3-phosphate in the cytosol. sn-Glycerol-3-phosphate:NAD+ 2-oxidoreductase (EC 1.1.1.8, 1.1.1.94), no gene assigned. KEGG R00842.
- H+ + Glycerol-3-phosphate + Aminoethanol -> H2O + Glycerophosphoethanolamine in the cytosol. sn-Glycero-3-phosphoethanolamine glycerophosphohydrolase (EC 3.1.4.2, 3.1.4.46), no gene assigned. KEGG R01470.
- H+ + Glycerophosphoethanolamine + octadecenoate -> H2O + L-2-Lysophosphatidylethanolamine in the cytosol. Lysophospholipase L1 (2-acylglycerophosphoethanolamine, n-C18:1) (periplasm) (EC 3.1.1.5), no gene assigned.
- 3 H+ + ocdca + L-2-Lysophosphatidylethanolamine -> H2O + phosphatidylethanolamine dioctadecanoyl in the cytosol. Phospholipase A2 (phosphatidylethanolamine, n-C18:0) (periplasm) (EC 3.1.1.4), no gene assigned.
- 1,2-dioctadecanoyl-sn-glycerol 3-phosphate + Phosphatidylglycerol dioctadecanoyl -> H2O + cardiolipin tetraoctadecanoyl in the cytosol. cardiolipin hydrolase (periplasm, n-C18:0), no gene assigned.
- Glycerol + cardiolipin tetraoctadecanoyl -> 2 Phosphatidylglycerol dioctadecanoyl in the cytosol. cardiolipin synthase (periplasmic, n-C18:0), no gene assigned.

Subsystem: Glycerophospholipid metabolism